Organism: Propithecus coquereli. Proteins placed by automatic annotation (unreviewed entries).

Sub-pathway: protoheme from protoporphyrin-IX
Step 1 of 1: protoporphyrin ferrochelatase (EC 4.98.1.1). Genes: ENSPCOG00000017751.1 (A0A2K6FED8)
  heme b + 2 H(+) = protoporphyrin IX + Fe(2+) [RHEA:22584]

Not placed at a step:
Other members. Genes: ENSPCOG00000017751.1 (A0A2K6FEE8)

Pathway: protoheme biosynthesis (porphyrin-containing compound metabolism) in Propithecus coquereli.
